TRNA-queuosine biosynthesis in Pseudomonas azotoformans

Class: tRNA modification. Proteins placed by automatic annotation (unreviewed entries).

Member: preQ1 synthase (EC 1.7.1.13). Genes: queF (BLL37_06000, A0A1V2JCQ7)
  7-aminomethyl-7-carbaguanine + 2 NADP(+) = 7-cyano-7-carbaguanine + 2 NADPH + 3 H(+) [RHEA:13409]
Member: tRNA-guanosine(34) preQ1 transglycosylase (EC 2.4.2.29). Genes: tgt (BLL37_00655, A0A1V2JR17)
  7-aminomethyl-7-carbaguanine + guanosine(34) in tRNA = 7-aminomethyl-7-carbaguanosine(34) in tRNA + guanine [RHEA:24104]
Member: S-adenosylmethionine:tRNA ribosyltransferase-isomerase (EC 2.4.99.17). Genes: queA (BLL37_00650, A0A1V2JQM0)
  7-aminomethyl-7-carbaguanosine(34) in tRNA + S-adenosyl-L-methionine = epoxyqueuosine(34) in tRNA + adenine + L-methionine + 2 H(+) [RHEA:32155]
Member: epoxyqueuosine reductase (EC 1.17.99.6). Genes: queG (BLL37_18840, A0A1V2JEZ8)
  epoxyqueuosine(34) in tRNA + AH2 = queuosine(34) in tRNA + A + H2O [RHEA:32159]
